Organism: Aegilops tauschii
Source: MapMan bin assignment (PLAZA 5.0)

Endoribonuclease (2):
AET3Gv20354600, AET5Gv20612100

Protein-only (4):
AET2Gv21143900 AET2Gv21302000 AET3Gv21217000 AET7Gv21200700

RNase P complex (12):
AET2Gv20684100, AET7Gv20127600, AET2Gv20311000, AET7Gv20127800, AET4Gv20235400, AET2Gv20608200, AET4Gv20136200, AET4Gv20320100, AET3Gv21036200, AET4Gv20284600, AET4Gv20307700, AET5Gv20769000

MapMan bin: RNA processing > ribonuclease activities
Identifier: 16.6
Parent bin: RNA processing
Child terms with annotated genes: RNA processing > ribonuclease activities > endoribonuclease (RNase Z) (2); RNA processing > ribonuclease activities > protein-only ribonuclease (RNase P) (4); RNA processing > ribonuclease activities > RNA-dependent RNase P complex (12)
